243061.5 (emmamglass/ProbioticsAndWomensHealth): Arachidonic acid metabolism
Organism: Mycobacterium sherrisii
6 reactions and 2 genes.
The model file names no subsystems; reactions are grouped by the subsystem or pathway that their identifiers have in BiGG, VMH, KEGG or MetaCyc, so a group may be only a fragment of its pathway.
The model names genes by KEGG entries, such as mit:OCO_39630. These are probably homologs, not this organism's own genes.

1. Glutathione: 15-HPETE oxidoreductase, EC 1.11.1.9
   2 GSH + 15(S)-HPETE => Oxidized glutathione + 15(S)-HETE + H2O  (cytosol)
   Genes: mit:OCO_39630

2. Glutathione: 5-HPETE oxidoreductase, EC 1.11.1.9
   5(S)-HPETE + 2 GSH => 5-HETE + H2O + Oxidized glutathione  (cytosol)
   Genes: mit:OCO_39630

3. 5,6-EET hydrolase, EC 3.3.2.10
   5,6-DHET => 5,6-EET + H2O  (cytosol)
   Genes: tbh:Tbon_07320

4. 11,12-EET hydrolase, EC 3.3.2.10
   11,12-DHET => 11,12-EET + H2O  (cytosol)
   Genes: tbh:Tbon_07320

5. 8,9-EET hydrolase, EC 3.3.2.10
   8,9-DHET => 8,9-EET + H2O  (cytosol)
   Genes: tbh:Tbon_07320

6. 14,15-EET hydrolase, EC 3.3.2.10
   14,15-DHET => 14,15-EET + H2O  (cytosol)
   Genes: tbh:Tbon_07320